Organism: Sequoiadendron giganteum
Source: MapMan bin assignment (PLAZA 5.0)

GDP-D-mannose (5):
SEGI_27570, SEGI_36926, SEGI_12365, SEGI_13288, SEGI_25688

GDP-L-fucose (3):
SEGI_01162 SEGI_09344 SEGI_19319

UDP-D-glucuronic acid (10):
SEGI_00641, SEGI_01418, SEGI_10858, SEGI_14741, SEGI_14961, SEGI_17681, SEGI_21770, SEGI_28718, SEGI_29637, SEGI_41147

UDP-D-galacturonic acid (9):
SEGI_13698, SEGI_29682, SEGI_19268, SEGI_01747, SEGI_10507, SEGI_07004, SEGI_09644, SEGI_35449, SEGI_37801

UDP-D-xylose (6):
SEGI_00578, SEGI_03433, SEGI_07105, SEGI_16484, SEGI_26335, SEGI_34730

Rhamnose (2):
SEGI_36147, SEGI_10614

UDP-L-arabinose (12):
SEGI_32731, SEGI_18411, SEGI_12010, SEGI_16336, SEGI_05088, SEGI_35059, SEGI_11556, SEGI_31344, SEGI_20112, SEGI_25926, SEGI_37474, SEGI_04587

UDP-D-glucose 4-epimerase (3):
SEGI_05924, SEGI_26374, SEGI_37678

UDP-N-acetylglucosamine (9):
SEGI_00537, SEGI_10868, SEGI_17930, SEGI_21324, SEGI_21833, SEGI_26718, SEGI_30940, SEGI_39911, SEGI_40766

MapMan bin: Carbohydrate metabolism > nucleotide sugar biosynthesis
Identifier: 3.13
Parent bin: Carbohydrate metabolism
Child terms with annotated genes: Carbohydrate metabolism > nucleotide sugar biosynthesis > GDP-D-mannose biosynthesis (5); Carbohydrate metabolism > nucleotide sugar biosynthesis > GDP-L-fucose biosynthesis (3); Carbohydrate metabolism > nucleotide sugar biosynthesis > UDP-D-glucuronic acid biosynthesis (10); Carbohydrate metabolism > nucleotide sugar biosynthesis > UDP-D-galacturonic acid biosynthesis (9); Carbohydrate metabolism > nucleotide sugar biosynthesis > UDP-D-xylose biosynthesis (6); Carbohydrate metabolism > nucleotide sugar biosynthesis > nucleotide rhamnose biosynthesis (2); Carbohydrate metabolism > nucleotide sugar biosynthesis > UDP-L-arabinose biosynthesis (12); Carbohydrate metabolism > nucleotide sugar biosynthesis > UDP-D-glucose 4-epimerase (3); Carbohydrate metabolism > nucleotide sugar biosynthesis > UDP-N-acetylglucosamine biosynthesis (9)
